Pathway: Chloroalkane and chloroalkene degradation - Mycoplasma seminis
KEGG pathway mses00625
Organism: Mycoplasma seminis (Prokaryotes > Bacteria > Mycoplasmatota > Mycoplasma)
Projected from a reference pathway through KEGG orthologs, so not all of it need apply to this organism.
Class: Metabolism > Xenobiotics biodegradation and metabolism

Reactions:
* Chloroacetaldehyde => Chloroacetic acid. Chloroacetaldehyde + NAD+ + H2O <=> Chloroacetic acid + NADH + H+ (R05286, EC 1.2.1.3). Catalysed by aldehyde dehydrogenase (NAD+): Q8852_03795.
* trans-3-Chloroallyl aldehyde => trans-3-Chloroacrylic acid. trans-3-Chloroallyl aldehyde + H2O <=> trans-3-Chloroacrylic acid + 2 H+ (R05237, EC 1.2.1.3). Catalysed by aldehyde dehydrogenase (NAD+): Q8852_03795.
* cis-3-Chloroallyl aldehyde => cis-3-Chloroacrylic acid. cis-3-Chloroallyl aldehyde + H2O <=> cis-3-Chloroacrylic acid + 2 H+ (R05238, EC 1.2.1.3). Catalysed by aldehyde dehydrogenase (NAD+): Q8852_03795.
